Amino acid metabolism > degradation > lysine > bifunctional lysine ketoglutarate reductase and saccharopine dehydrogenase
Digitaria exilis, MapMan bin assignment (PLAZA 5.0)

Identifier: 4.2.4.1
Parent bin: Amino acid metabolism > degradation > lysine

Genes assigned to this bin (2):
- Dexi1A01G0027150
- Dexi1B01G0028320
